Organism: Actinokineospora cianjurensis. Proteins placed by automatic annotation (unreviewed entries).

Sub-pathway: FMN from riboflavin (ATP route)
Step 1 of 1: riboflavin kinase (EC 2.7.1.26); FAD synthase (EC 2.7.7.2). Genes: CLV68_2664 (A0A421BCP4)
  riboflavin + ATP = FMN + ADP + H(+) [RHEA:14357]
  FMN + ATP + H(+) = FAD + diphosphate [RHEA:17237]

Pathway: FMN biosynthesis (cofactor biosynthesis) in Actinokineospora cianjurensis.
